Nitrogen metabolism in Beggiatoa alba B18LD
Subsystem of EMBL GEMs Beggiatoa alba B18LD, a genome-scale metabolic model of Beggiatoa alba B18LD. It holds 10 reactions and 18 genes.
The model file names no subsystems; reactions are grouped by the subsystem or pathway that their identifiers have in BiGG, VMH, KEGG or MetaCyc, so a group may be only a fragment of its pathway.

1. GLYCL 2, EC 2.1.2.10
   CO2 + 5,10-Methylenetetrahydrofolate + NADH + Ammonium -> Glycine + NAD+ + 5,6,7,8-Tetrahydrofolate  (cytosol)
   Genes: WP_002683051.1

2. NADH:flavorubredoxin oxidoreductase, EC 1.7.1.14
   H+ + NADH + 2 Nitric oxide -> H2O + Nitrous oxide + NAD+  (cytosol)
   Genes: WP_002685114.1 and WP_002691503.1

3. Nitrous oxide reductase (nadh), EC 1.7.99.6
   H+ + Nitrous oxide + NADH -> H2O + NAD+ + Nitrogen  (cytosol)
   Genes: WP_002686185.1

4. Nitrogenase
   16 ATP + 16 H2O + 4 Ferredoxin (reduced form 4:2) + Nitrogen -> 16 ADP + 6 H+ + H2 + 2 Ammonium + 16 Phosphate + 4 Ferredoxin (oxidized form 4:2)  (cytosol)
   Genes: WP_002683881.1 and WP_002685514.1 and WP_002685515.1 and WP_040294916.1 and WP_040295000.1 and WP_040295082.1 and WP_040295214.1

5. Nitrate reductase (Ubiquinol-8)
   Ubiquinol-8 [cytosol] + Nitrate [periplasm] -> Ubiquinone-8 [cytosol] + H2O [periplasm] + Nitrite [periplasm]
   Genes: (WP_002690211.1 and WP_002690214.1 and WP_002690215.1) or (WP_002690211.1 and WP_002690212.1 and WP_002690213.1 and WP_002690214.1 and WP_002690215.1)

6. Nitrate reductase (Menaquinol-8) (periplasm), EC 1.7.99.4
   Menaquinol 8 [cytosol] + Nitrate [periplasm] -> Menaquinone 8 [cytosol] + H2O [periplasm] + Nitrite [periplasm]
   Genes: WP_002690211.1 and WP_002690214.1 and WP_002690215.1

7. Nitric oxide dioxygenase, EC 1.14.12.17
   NADH + 2 Nitric oxide + 2 O2 -> H+ + NAD+ + 2 Nitrate  (cytosol)
   Genes: WP_002684843.1

8. Ferredoxin-nitrate reductase, EC 1.7.7.2
   2 H+ + Nitrate + 2 Reduced ferredoxin -> H2O + Nitrite + 2 Oxidized ferredoxin  (cytosol)
   Genes: WP_002685079.1

9. Nitrate reductase (Cytochrome c) periplasmic
   4 H+ [cytosol] + Nitrate [cytosol] + 2 Ferrocytochrome C [cytosol] -> H2O [cytosol] + Nitrite [cytosol] + 2 H+ [periplasm] + 2 Ferricytochrome c [cytosol]

10. Nitric oxide dioxygenase, EC 1.14.12.17
   NADPH + 2 Nitric oxide + 2 O2 -> H+ + NADP+ + 2 Nitrate  (cytosol)
   Genes: WP_002684843.1

Genes: WP_002683051.1, WP_002686185.1, WP_002685079.1, WP_002685114.1, WP_002691503.1, WP_002683881.1, WP_002685514.1, WP_002685515.1, WP_040294916.1, WP_040295000.1, WP_040295082.1, WP_040295214.1, WP_002690211.1, WP_002690214.1, WP_002690215.1, WP_002690212.1, WP_002690213.1, WP_002684843.1